Organism: Aggregatimonas sangjinii. Proteins placed by automatic annotation (unreviewed entries).

Member: thymidylate synthase (EC 2.1.1.45). Genes: thyA (FGM00_01995, A0A5B7SKD7)
  dUMP + (6R)-5,10-methylene-5,6,7,8-tetrahydrofolate = 7,8-dihydrofolate + dTMP [RHEA:12104]

Pathway: dTTP biosynthesis (pyrimidine metabolism) in Aggregatimonas sangjinii.
